Organism: Limimaricola cinnabarinus LL-001. Proteins placed by automatic annotation (unreviewed entries).

Member: enoyl-[acyl-carrier-protein] reductase (NADH) (EC 1.3.1.9). Genes: MBELCI_1470 (U3AL00), MBELCI_2745 (U3APM7)
  a 2,3-saturated acyl-[ACP] + NAD(+) = a (2E)-enoyl-[ACP] + NADH + H(+) [RHEA:10240]
Member: beta-ketoacyl-[acyl-carrier-protein] synthase III (EC 2.3.1.180). Genes: fabH (MBELCI_0947, U2Z0M1)
  malonyl-[ACP] + acetyl-CoA + H(+) = 3-oxobutanoyl-[ACP] + CO2 + CoA [RHEA:12080]
Member: 3-hydroxyacyl-[acyl-carrier-protein] dehydratase (EC 4.2.1.59). Genes: MBELCI_2747 (U2Z5J0)
  a (3R)-hydroxyacyl-[ACP] = a (2E)-enoyl-[ACP] + H2O [RHEA:13097]
Member: 3-oxoacyl-[acyl-carrier-protein] reductase (EC 1.1.1.100). Genes: MBELCI_1737 (U2Z2S9)
  a (3R)-hydroxyacyl-[ACP] + NADP(+) = a 3-oxoacyl-[ACP] + NADPH + H(+) [RHEA:17397]
Member: beta-ketoacyl-[acyl-carrier-protein] synthase I (EC 2.3.1.41); beta-ketoacyl-[acyl-carrier-protein] synthase II (EC 2.3.1.179). Genes: MBELCI_1734 (U2Z3M9)
  a fatty acyl-[ACP] + malonyl-[ACP] + H(+) = a 3-oxoacyl-[ACP] + holo-[ACP] + CO2 [RHEA:22836]
  (9Z)-hexadecenoyl-[ACP] + malonyl-[ACP] + H(+) = 3-oxo-(11Z)-octadecenoyl-[ACP] + holo-[ACP] + CO2 [RHEA:55040]
Other members. Genes: acpP (MBELCI_1736, U3ADD0), MBELCI_2185 (U3AN12)

Pathway: fatty acid biosynthesis (lipid metabolism) in Limimaricola cinnabarinus LL-001.
